One subsystem of Gut microbiome atlas model msp_0776, a genome-scale metabolic model of unclassified Clostridiales Family XIII. Incertae Sedis (metagenomic species pangenome msp_0776): 4 reactions.
The model file names no subsystems; reactions are grouped by the subsystem or pathway that their identifiers have in BiGG, VMH, KEGG or MetaCyc, so a group may be only a fragment of its pathway.

1. Cortolone:NAD+ oxidoreductase, EC 1.1.1.53
   NADH + H+ + Urocortisone → NAD + Cortolone  (cytosol)

2. Cortol:NAD+ oxidoreductase, EC 1.1.1.53
   NADH + H+ + Urocortisol → NAD + Cortol  (cytosol)

3. 3alpha,20alpha,21-Trihydroxy-5beta-pregnane-11-one:NAD+, EC 1.1.1.53
   NADH + H+ + 5beta-Pregnane-3alpha,21-diol-11,20-dione → NAD + 3alpha,20alpha,21-Trihydroxy-5beta-pregnane-11-one  (cytosol)

4. Pregnanediol:NAD+ oxidoreductase, EC 1.1.1.53
   NADH + H+ + 3alpha-Hydroxy-5beta-pregnane-20-one → NAD + Diol  (cytosol)

Subsystem: Steroid hormone biosynthesis